Nucleotides and nucleic acids in Streptomyces radiopugnans CGMCC 4 3519
Subsystem of EMBL GEMs Streptomyces radiopugnans CGMCC 4 3519, a genome-scale metabolic model of Streptomyces radiopugnans CGMCC 4 3519. It holds 4 reactions and 1 gene.
The model file names no subsystems; reactions are grouped by the subsystem or pathway that their identifiers have in BiGG, VMH, KEGG or MetaCyc, so a group may be only a fragment of its pathway.

1. 3  nucleotidase  3  AMP (3NUCLE1), EC 3.1.3.6
   H2O + 3'-AMP -> Adenosine + Phosphate  (cytosol)
   Genes: WP_093655298.1

2. 3  nucleotidase  3  UMP (3NUCLE2), EC 3.1.3.6
   H2O + 3'-UMP -> Phosphate + Uridine  (cytosol)
   Genes: WP_093655298.1

3. 3  nucleotidase  3  cMP (3NUCLE3), EC 3.1.3.6
   H2O + 3'-cmp -> Cytidine + Phosphate  (cytosol)
   Genes: WP_093655298.1

4. 3  nucleotidase  guanosine 3  phosphate (3NUCLE4), EC 3.1.3.6
   H2O + 3'-GMP -> Guanosine + Phosphate  (cytosol)
   Genes: WP_093655298.1